# Styrene degradation - Lentibacter algarum
KEGG pathway lalg00643
Organism: Lentibacter algarum (Prokaryotes > Bacteria > Alphaproteobacteria > Lentibacter)
Projected from a reference pathway through KEGG orthologs, so not all of it need apply to this organism.
Class: Metabolism > Xenobiotics biodegradation and metabolism

[Reactions]
  Homogentisate => 4-Maleylacetoacetate. Homogentisate + Oxygen <=> 4-Maleylacetoacetate (R02519, EC 1.13.11.5). Catalysed by homogentisate 1,2-dioxygenase: hmgA (LentiSH36_00908).
  4-Fumarylacetoacetate => Fumarate + Acetoacetate. Acetoacetate + Fumarate <=> 4-Fumarylacetoacetate + H2O (R01364, EC 3.7.1.2). Catalysed by fumarylacetoacetase: fah (LentiSH36_00907).
  Acrylamide => Acrylic acid. Acrylic acid + Ammonia <=> Acrylamide + H2O (R05551, EC 3.5.1.4). Catalysed by amidase: LentiSH36_01562.
  3-Vinylcatechol => 2-Hydroxy-6-oxoocta-2,4,7-trienoate. 3-Vinylcatechol + Oxygen <=> 2-Hydroxy-6-oxoocta-2,4,7-trienoate (R05404, EC 1.13.11.2). Catalysed by catechol 2,3-dioxygenase: catE (LentiSH36_00642).
  2-Phenylacetamide => Phenylacetic acid. 2-Phenylacetamide + H2O <=> Phenylacetic acid + Ammonia (R02540, EC 3.5.1.4). Catalysed by amidase: LentiSH36_01562.
